Organism: Neomicrococcus aestuarii B18, genome GCF_001887245.1 (Actinomycetota); 9 of 12 orthologous groups of one pathway present.

- MetL1, Aspartate kinase (COG0527; EC 2.7.2.4): BHE16_RS06725 (WP_071894222.1, 428 aa)
- Asd, Aspartate-semialdehyde dehydrogenase (COG0136; EC 1.2.1.11): BHE16_RS11325 (WP_071894931.1, 372 aa)
- DapA, 4-hydroxy-tetrahydrodipicolinate synthase (COG0329; EC 4.3.3.7): BHE16_RS04030 (WP_071893799.1, 305 aa), BHE16_RS09810 (WP_084637212.1, 298 aa)
- DapB, 4-hydroxy-tetrahydrodipicolinate reductase (COG0289; EC 1.17.1.8): BHE16_RS04045 (WP_071893802.1, 252 aa)
- DapD, Tetrahydrodipicolinate N-succinyltransferase (COG2171; EC 2.3.1.117): BHE16_RS12015 (WP_071895052.1, 319 aa)
- AbgB, N-acetyldiaminopimelate deacetylase (COG1473; EC 3.5.1.47): BHE16_RS03600 (WP_071893731.1, 408 aa), BHE16_RS05445 (WP_071894029.1, 412 aa), BHE16_RS05900 (WP_071894106.1, 417 aa)
- DapF, Diaminopimelate epimerase (COG0253; EC 5.1.1.7): BHE16_RS03975 (WP_071893792.1, 322 aa)
- LysA, Diaminopimelate decarboxylase (COG0019; EC 4.1.1.20): BHE16_RS01150 (WP_071893328.1, 483 aa)
- ARO8, 2-aminoadipate aminotransferase (COG1167; EC 2.6.1.39): BHE16_RS09105 (WP_232317995.1, 413 aa)
Not found in this genome: LysX (COG0189), Lys2b (COG3320), Saccharopine reductase (COG1748)

Pathway or system: Lysine biosynthesis.
